# Vesicle trafficking > post-Golgi trafficking > clathrin coated vesicle (CCV) machinery > CCV accessory factor activities > regulatory protein (MTV1)

Organism: Chenopodium quinoa
Source: MapMan bin assignment (PLAZA 5.0)

Genes assigned to this bin (2):
- AUR62022169
- LOC110729840 (VHS domain-containing protein At3g16270-like)

Identifier: 22.3.1.8.3
Parent bin: Vesicle trafficking > post-Golgi trafficking > clathrin coated vesicle (CCV) machinery > CCV accessory factor activities
